# Folate transport and metabolism - Sorex fumeus (smoky shrew)
KEGG pathway sfum04981
Organism: Sorex fumeus (smoky shrew) (Eukaryotes > Animals > Mammals > Eulipotyphla)
Projected from a reference pathway through KEGG orthologs, so not all of it need apply to this organism.
Class: Organismal Systems > Digestive system

Genes:
DHFR (130021693): (RefSeq) dihydrofolate reductase [K00287; EC 1.5.1.3]
MTHFD1 (130041134): (RefSeq) C-1-tetrahydrofolate synthase, cytoplasmic [K00288; EC 1.5.1.5, 3.5.4.9, 6.3.4.3]
130021834: betaine--homocysteine S-methyltransferase 1 [K00544; EC 2.1.1.5]
130021835: LOW QUALITY PROTEIN: S-methylmethionine--homocysteine S-methyltransferase BHMT2-like [K00547; EC 2.1.1.10]
MTR (130022811): (RefSeq) methionine synthase [K00548; EC 2.1.1.13]
TYMS (130045510): (RefSeq) thymidylate synthase [K00560; EC 2.1.1.45]
SHMT2 (130026898): (RefSeq) serine hydroxymethyltransferase, mitochondrial [K00600; EC 2.1.2.1]
SHMT1 (130044427): (RefSeq) serine hydroxymethyltransferase, cytosolic [K00600; EC 2.1.2.1]
FPGS (130017985): (RefSeq) folylpolyglutamate synthase, mitochondrial isoform X1 [K01930; EC 6.3.2.17]
MTHFS (130023821): (RefSeq) 5-formyltetrahydrofolate cyclo-ligase [K01934; EC 6.3.3.2]
130042445: solute carrier organic anion transporter family, member 1B [K05043]
ABCC1 (130042554): (RefSeq) multidrug resistance-associated protein 1 [K05665; EC 7.6.2.3]
ABCC2 (130029511): ATP-binding cassette, subfamily C (CFTR/MRP), member 2 [K05666]
ABCC3 (130035060): ATP-binding cassette, subfamily C (CFTR/MRP), member 3 [K05667]
ABCC5 (130030617): ATP-binding cassette, subfamily C (CFTR/MRP), member 5 [K05668]
ABCC4 (130019166): ATP-binding cassette, subfamily C (CFTR/MRP), member 4 [K05673]
ABCG2 (130020673): ATP-binding cassette, subfamily G (WHITE), member 2 [K05681]
SLC22A6 (130039772): MFS transporter, OCT family, solute carrier family 22 (organic anion transporter), member 6 [K08203]
SLC22A8 (130039773): MFS transporter, OCT family, solute carrier family 22 (organic anion transporter), member 8 [K08205]
130025180: folate receptor [K13649]
SLCO2B1 (130025043): solute carrier organic anion transporter family, member 2B [K14352]
FOLH1 (130024005): (RefSeq) glutamate carboxypeptidase 2 isoform X1 [K14592; EC 3.4.17.21]
SLC19A1 (130028747): solute carrier family 19 (folate transporter), member 1 [K14609]
SLC46A1 (130035274): MFS transporter, PCFT/HCP family, solute carrier family 46 (folate transporter), member 1 [K14613]
MTHFR (130020331): (RefSeq) methylenetetrahydrofolate reductase (NADPH) [K25004; EC 1.5.1.53]
